A KEGG organism pathway
Organism: Lactobacillus mulieris (Prokaryotes > Bacteria > Bacilli > Lactobacillus)
Projected from a reference pathway through KEGG orthologs, so not all of it need apply to this organism.
Only part of this genome's gene assignments is listed here.

Genes:
- ligA (PUW59_01530): NAD-dependent DNA ligase LigA [K01972; EC 6.5.1.2]
- dnaB (PUW59_00060): replicative DNA helicase [K02314; EC 5.6.2.3]
- dnaG (PUW59_04760): DNA primase [K02316; EC 2.7.7.101]
- dnaN (PUW59_00010): DNA polymerase III subunit beta [K02338; EC 2.7.7.7]
- holA (PUW59_03355): DNA polymerase III subunit delta [K02340; EC 2.7.7.7]
- PUW59_07645: DNA polymerase III subunit delta [K02341; EC 2.7.7.7]
- PUW59_01250: exonuclease domain-containing protein [K02342; EC 2.7.7.7]
- PUW59_06540: 3'-5' exonuclease [K02342; EC 2.7.7.7]
- dnaX (PUW59_07675): DNA polymerase III subunit gamma\/tau [K02343; EC 2.7.7.7]
- ssb (PUW59_00040): single-strand DNA-binding protein [K03111]
- ssb (PUW59_02675): single-strand DNA-binding protein [K03111]
- ssb (PUW59_04175): single-strand DNA-binding protein [K03111]
- PUW59_00675: ribonuclease H family protein [K03469; EC 3.1.26.4]
- PUW59_04495: ribonuclease HII [K03470; EC 3.1.26.4]

Name of this pathway: DNA replication - Lactobacillus mulieris
KEGG pathway lmul03030
Class: Genetic Information Processing > Replication and repair
